Isopentenyl diphosphate biosynthesis via mevalonate pathway in Spirobacillus cienkowskii

Class: Isoprenoid biosynthesis. Proteins placed by automatic annotation (unreviewed entries).

Other members. Genes: mvk (DCC88_06315, A0A369KS24)
